Clusters of the STRING functional association network
Organism: Calidris pugnax

Mixed, incl. PAR polarity complex, and LLGL2: LLGL2 (LLGL scribble cell polarity complex component 2); PARD6B (Par-6 family cell polarity regulator beta); PRKCZ (Protein kinase C zeta); PARD6G (Partitioning defective 6 homolog gamma-like); PRKCI (Protein kinase C iota); PARD6A (Par-6 family cell polarity regulator alpha); LLGL1 (LLGL scribble cell polarity complex component 1); LNX1 (Ligand of numb-protein X 1); MPP3 (Membrane palmitoylated protein 3); PARD3 (Par-3 family cell polarity regulator)
PAR polarity complex, and Pre-NOTCH Transcription and Translation: PARD6B (Par-6 family cell polarity regulator beta); PARD6G (Partitioning defective 6 homolog gamma-like); PRKCI (Protein kinase C iota); PARD6A (Par-6 family cell polarity regulator alpha); PARD3 (Par-3 family cell polarity regulator)
Nectin/Necl  trans heterodimerization, and Positive regulation of cell-cell adhesion mediated by cadherin: NECTIN3 (Nectin cell adhesion molecule 3); TJP2 (Tight junction protein 2); ENSCPUP00000010794 (annotation not available); AFDN (Afadin, adherens junction formation factor); NECTIN1 (Nectin cell adhesion molecule 1)
Podocyte development, and KAP family P-loop domain: KIDINS220 (Kinase D interacting substrate 220); IGSF5 (Immunoglobulin superfamily member 5); MAGI2 (Membrane associated guanylate kinase, WW and PDZ domain containing 2); ENSCPUP00000021963 (annotation not available); MAGI1 (Membrane associated guanylate kinase, WW and PDZ domain containing 1)
